# Purine metabolism - Candidatus Riesia pediculicola
KEGG pathway rip00230
Organism: Candidatus Riesia pediculicola (Prokaryotes > Bacteria > Enterobacteria > Riesia)
Genes are placed on KEGG's reference pathway by orthology. The organism may not use every step.
Only part of this genome's gene assignments is listed here.
Class: Metabolism > Nucleotide metabolism

## Guanine ribonucleotide biosynthesis, IMP => GDP,GTP (module M00050, partly present)
(1) IMP => Xanthosine 5'-phosphate. IMP + NAD+ + H2O <=> Xanthosine 5'-phosphate + NADH + H+ (R01130, EC 1.1.1.205). Catalysed by IMP dehydrogenase: RIEPE_0112.
(2) Xanthosine 5'-phosphate => GMP. ATP + Xanthosine 5'-phosphate + Ammonia <=> AMP + Diphosphate + GMP (R01230, EC 6.3.5.2). Catalysed by GMP synthase (glutamine-hydrolysing): RIEPE_0111. Alternatively: ATP + Xanthosine 5'-phosphate + L-Glutamine + H2O <=> AMP + Diphosphate + GMP + L-Glutamate (R01231, EC 6.3.5.2). Catalysed by GMP synthase (glutamine-hydrolysing): RIEPE_0111.
(3) GMP <=> GDP. ATP + GMP <=> ADP + GDP (R00332, EC 2.7.4.8). Catalysed by guanylate kinase: RIEPE_0150.
(4) GDP <=> GTP. Reaction R00330.

## Adenine ribonucleotide biosynthesis, IMP => ADP,ATP (module M00049, partly present)
(1) IMP => N6-(1,2-Dicarboxyethyl)-AMP. GTP + IMP + L-Aspartate <=> GDP + Orthophosphate + N6-(1,2-Dicarboxyethyl)-AMP (R01135, EC 6.3.4.4). Catalysed by adenylosuccinate synthase: purA (RIEPE_0256).
(2) N6-(1,2-Dicarboxyethyl)-AMP => AMP. N6-(1,2-Dicarboxyethyl)-AMP <=> Fumarate + AMP (R01083, EC 4.3.2.2). Catalysed by adenylosuccinate lyase: purB (RIEPE_0184).
(3) AMP <=> ADP. ATP + AMP <=> 2 ADP (R00127, EC 2.7.4.3). Catalysed by adenylate kinase: RIEPE_0305.
(4) ADP <=> ATP. Reaction R00331.

## Further reactions
1-(5'-Phosphoribosyl)-5-amino-4-(N-succinocarboxamide)-imidazole <=> 1-(5'-Phosphoribosyl)-5-amino-4-imidazolecarboxamide. 1-(5'-Phosphoribosyl)-5-amino-4-(N-succinocarboxamide)-imidazole <=> Fumarate + 1-(5'-Phosphoribosyl)-5-amino-4-imidazolecarboxamide (R04559, EC 4.3.2.2). Catalysed by adenylosuccinate lyase: purB.
D-Ribose 5-phosphate => 5-Phospho-alpha-D-ribose 1-diphosphate. ATP + D-Ribose 5-phosphate <=> AMP + 5-Phospho-alpha-D-ribose 1-diphosphate (R01049, EC 2.7.6.1). Catalysed by ribose-phosphate pyrophosphokinase: RIEPE_0465.
Hypoxanthine => IMP. IMP + Diphosphate <=> Hypoxanthine + 5-Phospho-alpha-D-ribose 1-diphosphate (R01132, EC 2.4.2.8). Catalysed by hypoxanthine phosphoribosyltransferase: hpt (RIEPE_0203).
dAMP <=> dADP. ATP + dAMP <=> ADP + dADP (R01547, EC 2.7.4.3). Catalysed by adenylate kinase: RIEPE_0305.
Xanthine => Xanthosine 5'-phosphate. Xanthosine 5'-phosphate + Diphosphate <=> Xanthine + 5-Phospho-alpha-D-ribose 1-diphosphate (R02142, EC 2.4.2.8). Catalysed by hypoxanthine phosphoribosyltransferase: hpt.
P1,P4-Bis(5'-adenosyl)tetraphosphate => ADP. P1,P4-Bis(5'-adenosyl)tetraphosphate + H2O <=> 2 ADP (R00125, EC 3.6.1.41). Catalysed by bis(5'-nucleosyl)-tetraphosphatase (symmetrical): RIEPE_0376.
ADP => dADP. dADP + Thioredoxin disulfide + H2O <=> Thioredoxin + ADP (R02017, EC 1.17.4.1). Catalysed by ribonucleoside-diphosphate reductase alpha chain: RIEPE_0072; ribonucleoside-diphosphate reductase beta chain: RIEPE_0071.
Guanine => GMP. GMP + Diphosphate <=> Guanine + 5-Phospho-alpha-D-ribose 1-diphosphate (R01229, EC 2.4.2.8). Catalysed by hypoxanthine phosphoribosyltransferase: hpt.
GDP => dGDP. dGDP + Thioredoxin disulfide + H2O <=> GDP + Thioredoxin (R02019, EC 1.17.4.1). Catalysed by ribonucleoside-diphosphate reductase alpha chain: RIEPE_0072; ribonucleoside-diphosphate reductase beta chain: RIEPE_0071.
dGMP <=> dGDP. ATP + dGMP <=> ADP + dGDP (R02090, EC 2.7.4.8). Catalysed by guanylate kinase: RIEPE_0150.
N6-Succino-2-amino-2'-deoxyadenylate => dZMP. N6-Succino-2-amino-2'-deoxyadenylate <=> dZMP + Fumarate (R12851, EC 4.3.2.2). Catalysed by adenylosuccinate lyase: purB.
dZMP => dZDP. dZMP + ATP <=> dZDP + ADP (R12852, EC 2.7.4.8). Catalysed by guanylate kinase: RIEPE_0150.

## Modules complete in this genome
PRPP biosynthesis, ribose-5P => PRPP (M00005)
